GMP biosynthesis in Fuscibacter oryzae

Class: Purine metabolism. Proteins placed by automatic annotation (unreviewed entries).

Sub-pathway: GMP from XMP (L-Gln route)
Step 1 of 1: GMP synthase (glutamine-hydrolyzing) (EC 6.3.5.2). Genes: guaA (JI744_05680, A0A8J7MSG8)
  XMP + L-glutamine + ATP + H2O = GMP + L-glutamate + AMP + diphosphate + 2 H(+) [RHEA:11680]
